# 15 > 1 > 1 > 5 > 3

Organism: Solanum tuberosum
Source: MapMan bin assignment (Mercator4 v7, UniTato)

Genes assigned to this bin (2):
- Soltu.DM.05G025430
- Soltu.DM.06G008300

Identifier: 15.1.1.5.3
Parent bin: RNA processing > spliceosome-mediated pre-mRNA splicing > U2-type major spliceosome > U4-U6-U5 tri-snRNP complex
